Ubiquinone biosynthesis in Motacilla alba

Class: Cofactor biosynthesis. Proteins placed by automatic annotation (unreviewed entries).

Member: 4-hydroxybenzoate polyprenyltransferase (EC 2.5.1.39). Genes: Ubiad1 (MOTALB_R08609, A0A7K5C1Z1)
  all-trans-decaprenyl diphosphate + 4-hydroxybenzoate = 4-hydroxy-3-(all-trans-decaprenyl)benzoate + diphosphate [RHEA:44564]
  menadiol + (2E,6E,10E)-geranylgeranyl diphosphate = menaquinol-4 + diphosphate [RHEA:74083]
Other members. Genes: Coq8a (MOTALB_R10940, A0A7K5BWJ4), Coq9 (MOTALB_R13566, A0A7K5C3L9)
